Phospholipid biosynthesis in Sulfurimicrobium lacus skT11

Genome GCF_011764585.1 (Betaproteobacteria); 7 of 8 orthologous groups present.

- PlsC, 1-acyl-sn-glycerol-3-phosphate acyltransferase (COG0204; EC 2.3.1.51): SKTS_RS02635 (WP_173068868.1, 248 aa), SKTS_RS04215 (WP_173060791.1, 401 aa), SKTS_RS07600 (WP_173062659.1, 269 aa), SKTS_RS17205 (WP_173067980.1, 267 aa)
  a 1-acyl-sn-glycero-3-phosphate + an acyl-CoA = a 1,2-diacyl-sn-glycero-3-phosphate + CoA
- CdsA, CDP-diglyceride synthetase (COG0575; EC 2.7.7.41): SKTS_RS05555 (WP_173061503.1, 263 aa)
  a 1,2-diacyl-sn-glycero-3-phosphate + CTP + H(+) = a CDP-1,2-diacyl-sn-glycerol + diphosphate
- Cls, Phosphatidylserine/phosphatidylglycerophosphate/cardiolipin synthase (COG1502; EC 2.7.8.8): SKTS_RS03160 (WP_173060205.1, 383 aa), SKTS_RS04195 (WP_173060780.1, 496 aa), SKTS_RS10730 (WP_198420344.1, 531 aa), SKTS_RS11250 (WP_173064745.1, 530 aa), SKTS_RS13830 (WP_173066147.1, 190 aa), SKTS_RS15840 (WP_173067214.1, 253 aa)
  a CDP-1,2-diacyl-sn-glycerol + L-serine = a 1,2-diacyl-sn-glycero-3-phospho-L-serine + CMP + H(+)
- Psd, Phosphatidylserine decarboxylase (COG0688; EC 4.1.1.65): SKTS_RS06320 (WP_173061922.1, 214 aa)
  a 1,2-diacyl-sn-glycero-3-phospho-L-serine + H(+) = a 1,2-diacyl-sn-glycero-3-phosphoethanolamine + CO2
- PgsA, Phosphatidylglycerophosphate synthase (COG0558; EC 2.7.8.5): SKTS_RS09675 (WP_173063903.1, 190 aa)
  a CDP-1,2-diacyl-sn-glycerol + sn-glycerol 3-phosphate = a 1,2-diacyl-sn-glycero-3-phospho-(1'-sn-glycero-3'-phosphate) + CMP + H(+)
- PgpA, Phosphatidylglycerophosphatase A (COG1267; EC 3.1.3.27): SKTS_RS13880 (WP_173066175.1, 159 aa)
  a 1,2-diacyl-sn-glycero-3-phospho-(1'-sn-glycero-3'-phosphate) + H2O = a 1,2-diacyl-sn-glycero-3-phospho-(1'-sn-glycerol) + phosphate
- PgpB, Membrane-associated phospholipid phosphatase (COG0671; EC 3.1.3.27): SKTS_RS01090 (WP_173059093.1, 179 aa)
  a 1,2-diacyl-sn-glycero-3-phospho-(1'-sn-glycero-3'-phosphate) + H2O = a 1,2-diacyl-sn-glycero-3-phospho-(1'-sn-glycerol) + phosphate
Not found in this genome: PlsB (COG2937)
